EMBL GEMs Streptococcus criceti HS 6: Methionine Metabolism
Organism: Streptococcus criceti HS 6
20 reactions and 12 genes.
The model file names no subsystems; reactions are grouped by the subsystem or pathway that their identifiers have in BiGG, VMH, KEGG or MetaCyc, so a group may be only a fragment of its pathway.

1. Homoserine O trans acetylase (HSERTA), EC 2.3.1.31
   Acetyl-CoA + L-Homoserine ⇌ CoA + O Acetyl L homoserine  (cytosol)
   Genes: WP_004225586.1 or WP_004227062.1

2. O acetylhomoserine  thiol  lyase (AHSERL2), EC 2.5.1.49
   Hydrogen sulfide + O Acetyl L homoserine → Acetate + H+ + L-Homocysteine  (cytosol)
   Genes: WP_004225586.1

3. Homocysteine S-methyltransferase (HCYSMT), EC 2.1.1.10
   S-Adenosyl-L-methionine + L-Homocysteine → S-Adenosyl-L-homocysteine + H+ + L-Methionine  (cytosol)
   Genes: WP_004226509.1 or WP_004229563.1

4. S-adenosylhomocysteine nucleosidase (AHCYSNS), EC 3.2.2.9
   S-Adenosyl-L-homocysteine + H2O → Adenine + S-Ribosyl-L-homocysteine  (cytosol)
   Genes: WP_004225577.1

5. S-ribosylhomocysteine cleavage enzyme (RHCCE), EC 4.4.1.21
   S-Ribosyl-L-homocysteine → 4,5-dihydroxy-2,3-pentanedione + L-Homocysteine  (cytosol)
   Genes: WP_004227287.1 or WP_004229469.1

6. 4,5-dihydroxy-2,3-pentanedione cyclization (spontaneous) (DHPTDCs)
   4,5-dihydroxy-2,3-pentanedione → H2O + 4-hydroxy-5-methyl-3(2H)-furanone  (cytosol)
   Genes: none (spontaneous)

7. Methionine synthase (METS), EC 2.1.1.13
   5-Methyltetrahydrofolate + L-Homocysteine → H+ + L-Methionine + 5,6,7,8-Tetrahydrofolate  (cytosol)
   Genes: WP_004225433.1 and WP_004229563.1

8. Methionine adenosyltransferase (METAT), EC 2.5.1.6
   ATP + H2O + L-Methionine → S-Adenosyl-L-methionine + Phosphate + Diphosphate  (cytosol)
   Genes: WP_004227152.1

9. Cytosine 5 methyltransferase (CYTOM), EC 2.1.1.37
   S-Adenosyl-L-methionine + Cytosine ⇌ S-Adenosyl-L-homocysteine + H+ + 5-Methylcytosine  (cytosol)

10. Methionine g lyase (METGL), EC 4.4.1.11
   H2O + L-Methionine → 2-Oxobutanoate + Ammonium + Methanethiol  (cytosol)

11. Methionine oxidation (spontaneous) (METOX1s)
   Hydrogen peroxide + L-Methionine → H2O + L-Methionine Sulfoxide  (cytosol)
   Genes: none (spontaneous)

12. L-methionine-S-oxide reductase (METSOXR1), EC 1.8.4.14
   L-Methionine Sulfoxide + Reduced thioredoxin → H2O + L-Methionine + Oxidized thioredoxin  (cytosol)
   Genes: WP_004228482.1

13. Methionine oxidation 2 (spontaneous) (METOX2s)
   Hydrogen peroxide + L-Methionine → H2O + L-methionine-R-sulfoxide  (cytosol)
   Genes: none (spontaneous)

14. L-methionine-R-sulfoxide reductase (METSOXR2), EC 1.8.4.14
   L-methionine-R-sulfoxide + Reduced thioredoxin → H2O + L-Methionine + Oxidized thioredoxin  (cytosol)
   Genes: WP_004228482.1

15. Homoserine O-succinyltransferase (HSST), EC 2.3.1.46
   L-Homoserine + Succinyl-CoA → CoA + O-Succinyl-L-homoserine  (cytosol)
   Genes: WP_004227062.1

16. O-succinylhomoserine lyase (L-cysteine) (SHSL1), EC 2.5.1.48
   L-Cysteine + O-Succinyl-L-homoserine → L-Cystathionine + H+ + Succinate  (cytosol)
   Genes: WP_004225586.1

17. Cystathionine b-lyase (CYSTL), EC 4.4.1.8
   L-Cystathionine + H2O → L-Homocysteine + Ammonium + Pyruvate  (cytosol)
   Genes: WP_003048846.1

18. O succinylhomoserine lyase  H2S (SHSL2), EC 2.5.1.-, 2.5.1.48
   Hydrogen sulfide + O-Succinyl-L-homoserine → L-Homocysteine + Succinate  (cytosol)
   Genes: WP_004226520.1

19. O-succinylhomoserine lyase (H2S) (SHSL2r), EC 2.5.1.48
   Hydrogen sulfide + O-Succinyl-L-homoserine → H+ + L-Homocysteine + Succinate  (cytosol)
   Genes: WP_004225586.1

20. O succinylhomoserine lyase  elimination   reversible (SHSL4r), EC 4.2.99.9
   H2O + O-Succinyl-L-homoserine → 2-Oxobutanoate + H+ + Ammonium + Succinate  (cytosol)
   Genes: WP_004226520.1